Tricarboxylic acid cycle in Glutamicibacter soli

Class: Carbohydrate metabolism. Proteins placed by automatic annotation (unreviewed entries).

Sub-pathway: succinyl-CoA from 2-oxoglutarate (dehydrogenase route)
Step 1 of 1: dihydrolipoyllysine-residue succinyltransferase (EC 2.3.1.61); oxoglutarate dehydrogenase (succinyl-transferring) (EC 1.2.4.2). Genes: kgd (C1H84_15675, A0A365Y9X5)
  N(6)-[(R)-dihydrolipoyl]-L-lysyl-[protein] + succinyl-CoA = N(6)-[(R)-S(8)-succinyldihydrolipoyl]-L-lysyl-[protein] + CoA [RHEA:15213]
  N(6)-[(R)-lipoyl]-L-lysyl-[protein] + 2-oxoglutarate + H(+) = N(6)-[(R)-S(8)-succinyldihydrolipoyl]-L-lysyl-[protein] + CO2 [RHEA:12188]

Sub-pathway: succinate from succinyl-CoA (ligase route)
Step 1 of 1: succinate--CoA ligase (ADP-forming) (EC 6.2.1.5); succinate--CoA ligase (GDP-forming) (EC 6.2.1.4). Genes: sucD (C1H84_06395, A0A365YK83), sucC (C1H84_06400, A0A365YKG8)
  succinate + ATP + CoA = succinyl-CoA + ADP + phosphate [RHEA:17661]
  GTP + succinate + CoA = succinyl-CoA + GDP + phosphate [RHEA:22120]

Sub-pathway: fumarate from succinate (eukaryal route)
Step 1 of 1: succinate dehydrogenase (EC 1.3.5.1). Genes: C1H84_05745 (A0A365YKK8)
  a quinone + succinate = fumarate + a quinol [RHEA:40523]

Sub-pathway: (S)-malate from fumarate
Step 1 of 1: fumarate hydratase (EC 4.2.1.2). Genes: aspA (C1H84_05535, A0A365YK21)
  (S)-malate = fumarate + H2O [RHEA:12460]

Sub-pathway: oxaloacetate from (S)-malate (quinone route)
Step 1 of 1: malate dehydrogenase (quinone) (EC 1.1.5.4). Genes: mqo (C1H84_14910, A0A365YAT6)
  (S)-malate + a quinone = a quinol + oxaloacetate [RHEA:46012]

Sub-pathway: isocitrate from oxaloacetate
Step 1 of 2: citrate synthase (unknown stereospecificity) (EC 2.3.3.16); citrate (Si)-synthase (EC 2.3.3.1). Genes: C1H84_15310 (A0A365Y9M3), C1H84_03220 (A0A365YPW0)
  oxaloacetate + acetyl-CoA + H2O = citrate + CoA + H(+) [RHEA:16845]
Step 2 of 2: aconitate hydratase (EC 4.2.1.3). Genes: acnA (C1H84_02360, A0A365YN93)
  citrate = D-threo-isocitrate [RHEA:10336]
